Chlorocyclohexane and chlorobenzene degradation - Acidovorax sp. JS42
KEGG pathway ajs00361
Organism: Acidovorax sp. JS42 (Prokaryotes > Bacteria > Betaproteobacteria > Acidovorax)
Derived from the reference map by orthology, which does not show that the pathway is active here.
Class: Metabolism > Xenobiotics biodegradation and metabolism

[Benzene degradation, benzene => catechol (module M00548, complete in this genome)]
(1) Benzene => Phenol. Benzene + Oxygen + NADH + H+ <=> Phenol + NAD+ + H2O (R10042, EC 1.14.13.244). Catalysed by phenol/toluene 2-monooxygenase (NADH) P3/A3: Ajs_0209; phenol/toluene 2-monooxygenase (NADH) P1/A1: Ajs_0207; phenol/toluene 2-monooxygenase (NADH) P2/A2: Ajs_0208; phenol/toluene 2-monooxygenase (NADH) P4/A4: Ajs_0210; phenol/toluene 2-monooxygenase (NADH) P5/A5: Ajs_0211; phenol/toluene 2-monooxygenase (NADH) P0/A0: Ajs_0206.
(2) Phenol => Catechol. Phenol + Oxygen + NADH + H+ <=> Catechol + NAD+ + H2O (R10043, EC 1.14.13.244). Catalysed by phenol/toluene 2-monooxygenase (NADH) P3/A3: Ajs_0209; phenol/toluene 2-monooxygenase (NADH) P1/A1: Ajs_0207; phenol/toluene 2-monooxygenase (NADH) P2/A2: Ajs_0208; phenol/toluene 2-monooxygenase (NADH) P4/A4: Ajs_0210; phenol/toluene 2-monooxygenase (NADH) P5/A5: Ajs_0211; phenol/toluene 2-monooxygenase (NADH) P0/A0: Ajs_0206.

[Further reactions]
* 1,3,4,6-Tetrachloro-1,4-cyclohexadiene => 2,4,5-Trichloro-2,5-cyclohexadiene-1-ol. 1,3,4,6-Tetrachloro-1,4-cyclohexadiene + H2O <=> 2,4,5-Trichloro-2,5-cyclohexadiene-1-ol + Hydrochloric acid (R05369, EC 3.8.1.5). Catalysed by haloalkane dehalogenase: Ajs_2282.
* 2,4,5-Trichloro-2,5-cyclohexadiene-1-ol => 2,5-Dichloro-2,5-cyclohexadiene-1,4-diol. 2,4,5-Trichloro-2,5-cyclohexadiene-1-ol + H2O <=> 2,5-Dichloro-2,5-cyclohexadiene-1,4-diol + Hydrochloric acid (R05370, EC 3.8.1.5). Catalysed by haloalkane dehalogenase: Ajs_2282.
* 2,5-Dichloro-carboxymethylenebut-2-en-4-olide => 2,5-Dichloro-4-oxohex-2-enedioate. 2,5-Dichloro-carboxymethylenebut-2-en-4-olide + H2O <=> 2,5-Dichloro-4-oxohex-2-enedioate (R06835, EC 3.1.1.45). Catalysed by carboxymethylenebutenolidase: Ajs_0260, Ajs_3316.
* Chloroacetic acid => Glycolate. Chloroacetic acid + H2O <=> Glycolate + Hydrochloric acid (R05287, EC 3.8.1.2). Catalysed by 2-haloacid dehalogenase: Ajs_1108.
* cis-2-Chloro-4-carboxymethylenebut-2-en-1,4-olide => 2-Chloromaleylacetate. cis-2-Chloro-4-carboxymethylenebut-2-en-1,4-olide + H2O <=> 2-Chloromaleylacetate (R05511, EC 3.1.1.45). Catalysed by carboxymethylenebutenolidase: Ajs_0260, Ajs_3316.
* trans-4-Carboxymethylenebut-2-en-4-olide => 2-Maleylacetate. trans-4-Carboxymethylenebut-2-en-4-olide + H2O <=> 2-Maleylacetate (R06838, EC 3.1.1.45). Catalysed by carboxymethylenebutenolidase: Ajs_0260, Ajs_3316.
* 4-Chlorocatechol => 3-Chloro-cis,cis-muconate. 4-Chlorocatechol + Oxygen <=> 3-Chloro-cis,cis-muconate (R04258, EC 1.13.11.1). Catalysed by catechol 1,2-dioxygenase: Ajs_0142.
* cis-4-Carboxymethylenebut-2-en-4-olide => 2-Maleylacetate. cis-4-Carboxymethylenebut-2-en-4-olide + H2O <=> 2-Maleylacetate (R03893, EC 3.1.1.45). Catalysed by carboxymethylenebutenolidase: Ajs_0260, Ajs_3316.
* 3-Chloro-cis,cis-muconate => Protoanemonin. 3-Chloro-cis,cis-muconate <=> Protoanemonin + Hydrochloric acid + CO2 (R05390, EC 5.5.1.1). Catalysed by muconate cycloisomerase: Ajs_0140.
* Protoanemonin => cis-Acetylacrylate. Protoanemonin + H2O <=> cis-Acetylacrylate (R05510, EC 3.1.1.45). Catalysed by carboxymethylenebutenolidase: Ajs_0260, Ajs_3316.
* 4-Chlorocatechol => 5-Chloro-2-hydroxymuconic semialdehyde. 4-Chlorocatechol + Oxygen <=> 5-Chloro-2-hydroxymuconic semialdehyde (R05406, EC 1.13.11.2). Catalysed by catechol 2,3-dioxygenase: Ajs_0214, Ajs_0218.
* beta-1,2,3,4,5,6-Hexachlorocyclohexane => beta-2,3,4,5,6-Pentachlorocyclohexanol. beta-1,2,3,4,5,6-Hexachlorocyclohexane + H2O <=> beta-2,3,4,5,6-Pentachlorocyclohexanol + Hydrochloric acid (R07669, EC 3.8.1.5). Catalysed by haloalkane dehalogenase: Ajs_2282.
* beta-2,3,4,5,6-Pentachlorocyclohexanol => beta-2,3,5,6-Tetrachloro-1,4-cyclohexanediol. beta-2,3,4,5,6-Pentachlorocyclohexanol + H2O <=> beta-2,3,5,6-Tetrachloro-1,4-cyclohexanediol + Hydrochloric acid (R07670, EC 3.8.1.5). Catalysed by haloalkane dehalogenase: Ajs_2282.
* Tetrachlorocatechol => Tetrachloro-cis,cis-muconate. Tetrachlorocatechol + Oxygen <=> Tetrachloro-cis,cis-muconate (R09134, EC 1.13.11.1). Catalysed by catechol 1,2-dioxygenase: Ajs_0142.
* 2,3,5-Trichlorodienelactone => 2,3,5-Trichloromaleylacetate. 2,3,5-Trichlorodienelactone + H2O <=> 2,3,5-Trichloromaleylacetate (R09136, EC 3.1.1.45). Catalysed by carboxymethylenebutenolidase: Ajs_0260, Ajs_3316.

[Modules complete in this genome]
* Benzene degradation, benzene => catechol (M00548)
